glucosinolate biosynthesis from tryptophan

Organism: Zea mays HP301
Source: MaizeGDB_E2P2_HP301 E2P2 pathway table (computationally predicted pathway/genome database)

Identifier: PWY-601
Synonyms: indolylmethyl glucosinolate biosynthesis
Pathway class: Glucosinolate Biosynthesis
Evidence in the reference record: experimental
References: PMID 12049923, 12464638, 10681464, 10922360, 12970475, 19483696, 20303821

Summary (from the reference record of this pathway):
Glucosinolates are secondary metabolites in the order of Capparales that includes families such as Brassicaceae. Glucosinolates are stored in the vacuole and come into contact with the enzyme myrosinase upon breakage of the cell. Myrosinase de-glucosylates the glucosinolates which causes them to re-arrange into nitriles, isothiocyanates and thiocyanates. The precise product that is formed depends on the glucosinolate and whether an epithiospecifier protein is present. The breakdown products give the typical sharp taste and odor to many of the members of brassicaceae that are used as spices such as raddish and mustard. Arabidopsis has been shown to accumulate at least 23 different glucosinolates; they accumulate in both seeds and leaves. Glucosinolates are grouped into aliphatic, aromatic, and indolic glucosinolates, depending on whether they are derived from methionine, phenylalanine and tyrosine, or tryptophan. For an excellent review, see [PMID 12049923]. Indolylmethyl glucosinolates are found mainly in leaves. The conversion of aldoxime to thiohydroximate in glucosinolate biosynthesis involves the incorporation of reduced sulfur. Cysteine was previously suggested to be the sulfur-donor. Recent evidence indicates, however, glutathione is more likely to be the sulfur-donating molecule [PMID 19483696].

Steps:
1. L-tryptophan + dioxygen + NADPH => N-hydroxy-L-tryptophan + NADP+ + H2O (RXN-12061)
   no enzyme is linked to this step in the database
2. N-hydroxy-L-tryptophan + dioxygen + NADPH + H+ => N,N-dihydroxy-L-tryptophan + NADP+ + H2O (RXN-12062)
   no enzyme is linked to this step in the database
3. H+ + N,N-dihydroxy-L-tryptophan => (E)-indol-3-ylacetaldoxime + CO2 + H2O (RXN-12063; spontaneous)
4. (E)-indol-3-ylacetaldoxime + a reduced [NADPH-hemoprotein reductase] + dioxygen => 1-aci-nitro-2-(1H-indol-3-yl)ethane + an oxidized [NADPH-hemoprotein reductase] + H2O (RXN-11413)
   no enzyme is linked to this step in the database
5. 1-aci-nitro-2-(1H-indol-3-yl)ethane + glutathione => (E)-1-(glutathione-S-yl)-2-(1H-indol-3-yl)-acetohydroximate + H2O (RXN-11421; spontaneous)
6. (E)-1-(glutathione-S-yl)-2-(1H-indol-3-yl)-acetohydroximate + H2O => (E)-1-(glycylcystein-S-yl)-2-(1H-indol-3-yl)-acetohydroximate + L-glutamate (EC 3.4.19; RXN-11429)
   enzyme: enzyme, encoded by Zm00027ab053740, Zm00027ab100490, Zm00027ab210510, Zm00027ab221130
7. (E)-1-(glycylcystein-S-yl)-2-(1H-indol-3-yl)-acetohydroximate + H2O => H+ + (E)-2-(1H-indol-3-yl)-1-thioacetohydroximate + L-seryl-glycine (EC 4.4.1; RXN-11437)
   no enzyme is linked to this step in the database
8. UDP-α-D-glucose + (E)-2-(1H-indol-3-yl)-1-thioacetohydroximate => indolylmethyl-desulfoglucosinolate + UDP (EC 2.4.1.195; RXN-1442)
   no enzyme is linked to this step in the database
9. indolylmethyl-desulfoglucosinolate + 3'-phosphoadenylyl-sulfate => adenosine 3',5'-bisphosphate + H+ + glucobrassicin (EC 2.8.2.24; RXN-1443)
   enzyme: aromatic desulfoglucosinolate sulfotransferase, encoded by Zm00027ab053520
10. glucobrassicin + dioxygen + NADPH + H+ => 4-hydroxyglucobrassicin + NADP+ + H2O (EC 1.14.13; RXN-2162)
   no enzyme is linked to this step in the database
11. S-adenosyl-L-methionine + 4-hydroxyglucobrassicin => 4-methyoxyglucobrassicin + S-adenosyl-L-homocysteine + H+ (EC 2.1.1; RXN-2163)
   no enzyme is linked to this step in the database
12. glucobrassicin + dioxygen + NADPH + H+ => 1-hydroxy-glucobrassicin + NADP+ + H2O (EC 1.14.13; RXN-18166)
   no enzyme is linked to this step in the database
   follows step 9
13. S-adenosyl-L-methionine + 1-hydroxy-glucobrassicin => neoglucobrassicin + S-adenosyl-L-homocysteine + H+ (EC 2.1.1; RXN-2161)
   no enzyme is linked to this step in the database

Genes (5): Zm00027ab053740, Zm00027ab100490, Zm00027ab210510, Zm00027ab221130, Zm00027ab053520
